A KEGG organism pathway
Organism: Natator depressus (flatback sea turtle) (Eukaryotes > Animals > Reptiles > Testudines)
Derived from the reference map by orthology, which does not show that the pathway is active here.
Only part of this genome's gene assignments is listed here.

Genes:
  EIF2S1 (141989132): translation initiation factor 2 subunit 1 [K03237]
  EIF2S2 (141997828): translation initiation factor 2 subunit 2 [K03238]
  EIF2B5 (141993782): translation initiation factor eIF-2B subunit epsilon [K03240]
  EIF2B3 (141992988): translation initiation factor eIF-2B subunit gamma [K03241]
  EIF2S3 (141996324): translation initiation factor 2 subunit 3 [K03242]
  EIF2B4 (141983711): translation initiation factor eIF-2B subunit delta [K03680]
  EIF2B2 (141989373): translation initiation factor eIF-2B subunit beta [K03754]
  HSPA9 (141992080): molecular chaperone DnaK [K04043]
  HSPD1 (141996097): chaperonin GroEL [K04077; EC 5.6.1.7]
  ATF4 (141980329): cyclic AMP-dependent transcription factor ATF-4 [K04374]
  DDIT3 (141975233): DNA damage-inducible transcript 3 [K04452]
  141978269: tumor necrosis factor receptor superfamily member 10A/B [K04722]
  141975011: serine/threonine-protein phosphatase PP1 catalytic subunit [K06269; EC 3.1.3.16]
  PPP1CB (141985222): serine/threonine-protein phosphatase PP1 catalytic subunit [K06269; EC 3.1.3.16]
  PPP1CA (141988689): serine/threonine-protein phosphatase PP1 catalytic subunit [K06269; EC 3.1.3.16]
  PPP1CC (141999260): serine/threonine-protein phosphatase PP1 catalytic subunit [K06269; EC 3.1.3.16]
  MTOR (141974392): serine/threonine-protein kinase mTOR [K07203; EC 2.7.11.1]
  RPTOR (141997966): regulatory associated protein of mTOR [K07204]
  CHAC2 (141985379): glutathione-specific gamma-glutamylcyclotransferase [K07232; EC 4.3.2.7]
  CHAC1 (141990095): glutathione-specific gamma-glutamylcyclotransferase [K07232; EC 4.3.2.7]
  MLST8 (141994712): target of rapamycin complex subunit LST8 [K08266]
  DDIT4 (141991638): DNA-damage-inducible transcript 4 [K08270]
  GABARAPL1 (141974831): GABA(A) receptor-associated protein [K08341]
  GABARAP (141978853): GABA(A) receptor-associated protein [K08341]
  GABARAPL2 (141996745): GABA(A) receptor-associated protein [K08341]
  LONP1 (141977652): ATP-dependent Lon protease [K08675; EC 3.4.21.53]
  EIF2AK3 (141986871): eukaryotic translation initiation factor 2-alpha kinase 3 [K08860; EC 2.7.11.1]
  HSPA5 (141999867): endoplasmic reticulum chaperone BiP [K09490; EC 5.6.1.10]
  PMAIP1 (141988077): phorbol-12-myristate-13-acetate-induced protein 1 [K10131]
  TELO2 (141995041): telomere length regulation protein [K11137]
  AKT1S1 (141976596): proline-rich AKT1 substrate 1 [K16184]
  EIF2AK1 (141994848): eukaryotic translation initiation factor 2-alpha kinase 1 [K16194; EC 2.7.11.1]
  EIF2AK2 (141985156): eukaryotic translation initiation factor 2-alpha kinase 2 [K16195; EC 2.7.11.1]
  PPP1R15B (141975448): protein phosphatase 1 regulatory subunit 15B [K17558]
  GRB10 (141982826): growth factor receptor-bound protein 10 [K20064]
  DEPTOR (141982134): DEP domain-containing mTOR-interacting protein [K20402]
  141997259: DEP domain-containing mTOR-interacting protein [K20402]
  TTI1 (141997327): TELO2-interacting protein 1 [K20403]
  CHCHD10 (141999277): coiled-coil-helix-coiled-coil-helix domain-containing protein 2 [K22758]
  CHCHD2 (142000470): coiled-coil-helix-coiled-coil-helix domain-containing protein 2 [K22758]
  OMA1 (141992486): metalloendopeptidase OMA1, mitochondrial [K23010; EC 3.4.24.-]

This pathway is Integrated stress response (ISR) signaling pathway - Natator depressus (flatback sea turtle).
KEGG pathway nds04156
Class: Cellular Processes > Cell growth and death
